Organism: Castor canadensis. Proteins placed by automatic annotation (unreviewed entries).

Sub-pathway: pyruvate from L-alanine
Step 1 of 1: alanine transaminase (EC 2.6.1.2). Genes: Gpt2 (A0A8B7VYQ7)
  L-alanine + 2-oxoglutarate = pyruvate + L-glutamate [RHEA:19453]

Not placed at a step:
Other members. Genes: Gpt (A0AC58M864)

Pathway: L-alanine degradation via transaminase pathway (amino-acid degradation) in Castor canadensis.
